Gluconeogenesis in Perca flavescens

Class: Carbohydrate biosynthesis. Proteins placed by automatic annotation (unreviewed entries).

Member: phosphoenolpyruvate carboxykinase (GTP) (EC 4.1.1.32). Genes: EPR50_G00045450 (A0A484DG51)
  oxaloacetate + GTP = phosphoenolpyruvate + GDP + CO2 [RHEA:10388]
  L-seryl-[protein] + GTP = O-phospho-L-seryl-[protein] + GDP + H(+) [RHEA:64020]
Member: fructose-bisphosphatase (EC 3.1.3.11). Genes: EPR50_G00171320 (A0A484CFS9), EPR50_G00054480 (A0A484DC63), EPR50_G00054490 (A0A484DCE1)
  beta-D-fructose 1,6-bisphosphate + H2O = beta-D-fructose 6-phosphate + phosphate [RHEA:11064]
Member: glucose-6-phosphatase (EC 3.1.3.9). Genes: EPR50_G00211470 (A0A484C2G9), EPR50_G00162970 (A0A484CIL6)
  D-glucose 6-phosphate + H2O = D-glucose + phosphate [RHEA:16689]
Member: triose-phosphate isomerase (EC 5.3.1.1); methylglyoxal synthase (EC 4.2.3.3). Genes: EPR50_G00145420 (A0A484CK23), EPR50_G00062860 (A0A484D8A8)
  D-glyceraldehyde 3-phosphate = dihydroxyacetone phosphate [RHEA:18585]
  dihydroxyacetone phosphate = methylglyoxal + phosphate [RHEA:17937]
Member: pyruvate carboxylase (EC 6.4.1.1). Genes: EPR50_G00198130 (A0A484CDN6)
  hydrogencarbonate + pyruvate + ATP = oxaloacetate + ADP + phosphate + H(+) [RHEA:20844]
Other members. Genes: Pck (F1C785), EPR50_G00211650 (A0A484C1S4), EPR50_G00222860 (A0A484C815), EPR50_G00118440 (A0A484CVH4)
